Serotonin biosynthesis in Drosophila grimshawi

Class: Aromatic compound metabolism. Proteins placed by automatic annotation (unreviewed entries).

Sub-pathway: serotonin from L-tryptophan
Step 1 of 2: tryptophan 5-monooxygenase (EC 1.14.16.4). Genes: Dgri\GH15664 (Dgri_GH15664, B4IZR0)
  (6R)-L-erythro-5,6,7,8-tetrahydrobiopterin + L-tryptophan + O2 = 5-hydroxy-L-tryptophan + (4aS,6R)-4a-hydroxy-L-erythro-5,6,7,8-tetrahydrobiopterin [RHEA:16709]
